Organism: Tarenaya hassleriana
Source: MapMan bin assignment (PLAZA 5.0)

Genes assigned to this bin (1):
- THA.LOC104821170

MapMan bin: Protein modification > glycosylation > N-linked glycosylation > complex N-glycan maturation > class-II alpha-mannosidase II
Identifier: 18.1.1.6.4
Parent bin: Protein modification > glycosylation > N-linked glycosylation > complex N-glycan maturation
